A KEGG organism pathway
Organism: Streptomyces tabacisoli (Prokaryotes > Bacteria > Actinomycetota > Streptomyces)
Derived from the reference map by orthology, which does not show that the pathway is active here.
Only part of this genome's gene assignments is listed here.

Genes
- prcA (ABII15_07530): proteasome alpha subunit [K03432; EC 3.4.25.1]
- prcB (ABII15_07535): proteasome beta subunit [K03433; EC 3.4.25.1]

Name of this pathway: Proteasome - Streptomyces tabacisoli
KEGG pathway stac03050
Class: Genetic Information Processing > Folding, sorting and degradation
